DTTP biosynthesis in Salegentibacter echinorum

Class: Pyrimidine metabolism. Proteins placed by automatic annotation (unreviewed entries).

Member: thymidylate synthase (EC 2.1.1.45). Genes: thyA (SAMN05444483_11923, A0A1M5LBS6)
  dUMP + (6R)-5,10-methylene-5,6,7,8-tetrahydrofolate = 7,8-dihydrofolate + dTMP [RHEA:12104]
